Organism: Saccharophagus degradans 2-40, genome GCF_000013665.1 (Gammaproteobacteria); 1 of 1 orthologous groups of one pathway present.

- Eda, 2-keto-3-deoxy-6-phosphogluconate aldolase (COG0800; EC 4.1.2.14): SDE_RS07240 (WP_011467864.1, 209 aa)
  2-dehydro-3-deoxy-6-phospho-D-gluconate = D-glyceraldehyde 3-phosphate + pyruvate

Pathway or system: Entner-Doudoroff pathway.
